Protein lipoylation via endogenous pathway in Sandaracinobacter neustonicus

Class: Protein modification. Proteins placed by automatic annotation (unreviewed entries).

Sub-pathway: protein N(6)-(lipoyl)lysine from octanoyl-[acyl-carrier-protein]
Step 1 of 2: lipoyl(octanoyl) transferase (EC 2.3.1.181). Genes: lipB (FJQ54_15810, A0A501XD69)
  octanoyl-[ACP] + L-lysyl-[protein] = N(6)-octanoyl-L-lysyl-[protein] + holo-[ACP] + H(+) [RHEA:17665]
Step 2 of 2: lipoyl synthase (EC 2.8.1.8). Genes: lipA (FJQ54_14615, A0A501XEL1)
  [[Fe-S] cluster scaffold protein carrying a second [4Fe-4S](2+) cluster] + N(6)-octanoyl-L-lysyl-[protein] + 2 oxidized [2Fe-2S]-[ferredoxin] + 2 S-adenosyl-L-methionine + 4 H(+) = [[Fe-S] cluster scaffold protein] + N(6)-[(R)-dihydrolipoyl]-L-lysyl-[protein] + 4 Fe(3+) + 2 hydrogen sulfide + 2 5'-deoxyadenosine + 2 L-methionine + 2 reduced [2Fe-2S]-[ferredoxin] [RHEA:16585]
